Exchange and demand reactions in Klebsiella pneumoniae ERR2221115
Subsystem of AGORA2 Klebsiella pneumoniae ERR2221115, a genome-scale metabolic model of Klebsiella pneumoniae ERR2221115, version 2.01. It holds 1 reaction.

Boundary reactions, extracellular, both ways: mucolactone.